EMBL GEMs Bacillus hemicellulosilyticus JCM 9152: Nucleotide Metabolism
Organism: Bacillus hemicellulosilyticus JCM 9152
6 reactions and 4 genes.
The model file names no subsystems; reactions are grouped by the subsystem or pathway that their identifiers have in BiGG, VMH, KEGG or MetaCyc, so a group may be only a fragment of its pathway.

- AMP + Inorganic triphosphate <-> ADP + Diphosphate in the cytosol. Adenylate kinase (Inorganic triphosphate) (EC 2.7.4.3), encoded by WP_035345262.1.
- CMP + H+ + H2O -> Ammonium + UMP in the cytosol. CMP deaminase (EC 3.5.4.12), encoded by WP_035345663.1.
- ATP + Ammonium + UTP -> ADP + CTP + 2 H+ + Phosphate in the cytosol. CTP synthase  NH3 (EC 6.3.4.2), encoded by WP_035344652.1.
- H+ + H2O + 5-Methylcytosine <-> Ammonium + Thymine in the cytosol. 5-Methylcytosine aminohydrolase (EC 3.5.4.1), encoded by WP_035347250.1.
- Nicotinamide adenine dinucleotide phosphate -> NMN + 3',5'-cyclic adenosine monophosphate-2'-phosphate in the cytosol. Nicotinamide adenine dinucleotide phosphate cyclase, no gene assigned.
- H2O + 3',5'-cyclic adenosine monophosphate-2'-phosphate -> CAMP + H+ + Phosphate in the cytosol. 3',5'-cyclic adenylate-2'-phosphate 2'-phosphatase, no gene assigned.

Genes: WP_035345262.1, WP_035345663.1, WP_035344652.1, WP_035347250.1